Metabolic network rhea_BOVIN of Bos taurus (Bovine): one group of reactions.

- methanethiol oxidase: formaldehyde + hydrogen sulfide + H(+) + H2O2 <=> methanethiol + O2 + H2O [generic compartment 1]. Genes: SELENBP1
- prenylcysteine oxidase: (2E,6E)-farnesal + H2O2 + L-cysteine <=> S-(2E,6E)-farnesyl-L-cysteine + O2 + H2O [generic compartment 1]. Genes: PCYOX1
- peptide-methionine (S)-S-oxide reductase: [thioredoxin]-dithiol + L-methionyl-(S)-S-oxide-[protein] <=> [thioredoxin]-disulfide + L-methionyl-[protein] + H2O [generic compartment 1]. Genes: MSRA
- dihydrolipoyl dehydrogenase: N(6)-[(R)-lipoyl]-L-lysyl-[protein] + NADH <=> N(6)-[(R)-dihydrolipoyl]-L-lysyl-[protein] + NAD(+) [generic compartment 1]. Genes: DLD
- protein-disulfide reductase: [protein]-disulfide + NADH <=> [protein]-dithiol + NAD(+) [generic compartment 1]. Genes: NXN
- protein-disulfide reductase: [protein]-disulfide + NADPH <=> [protein]-dithiol + NADP(+) [generic compartment 1]. Genes: NXN
- peptide-methionine (S)-S-oxide reductase: [thioredoxin]-dithiol + L-methionine (S)-S-oxide <=> [thioredoxin]-disulfide + L-methionine + H2O [generic compartment 1]. Genes: MSRA
- thioredoxin-disulfide reductase (NADPH): [thioredoxin]-dithiol + NADP(+) <=> [thioredoxin]-disulfide + NADPH [generic compartment 1]. Genes: SELENOT or TXNRD1 or TXNRD2
- protein-disulfide reductase (glutathione): [protein]-disulfide + 2 glutathione <=> [protein]-dithiol + glutathione disulfide [generic compartment 1]. Genes: TXNDC12
- L-methionine (R)-S-oxide reductase: [thioredoxin]-dithiol + L-methionine S-oxide <=> [thioredoxin]-disulfide + L-methionine + H2O [generic compartment 1]. Genes: MSRB1
- peptide-methionine (R)-S-oxide reductase: [thioredoxin]-dithiol + L-methionyl-(R)-S-oxide-[protein] <=> [thioredoxin]-disulfide + L-methionyl-[protein] + H2O [generic compartment 1]. Genes: MSRB1
- formylglycine-generating enzyme: L-cysteinyl-[sulfatase] + 2 a thiol + O2 <=> 3-oxo-L-alanyl-[sulfatase] + hydrogen sulfide + an organic disulfide + H2O [generic compartment 1]. Genes: SUMF1
- prenylcysteine oxidase: a polyprenal + H2O2 + L-cysteine <=> an S-polyprenyl-L-cysteine + O2 + H2O [generic compartment 1]. Genes: PCYOX1
- glutathione dehydrogenase (ascorbate): L-dehydroascorbate + 2 glutathione <=> L-ascorbate + glutathione disulfide [generic compartment 1]. Genes: CLIC1
- prenylcysteine oxidase: (2E,6E,10E)-geranylgeranial + H2O2 + L-cysteine <=> [(2E,6E,10E)-geranylgeranyl]-L-cysteine + O2 + H2O [generic compartment 1]. Genes: PCYOX1

Group: Oxidoreductases: acting on a sulfur group of donors (EC 1.8)
